Target: Ptcd2
Organism: Rattus norvegicus (translated from human by orthology)
Identifier: A0A8I5ZPV5

Regulation collected from pathway and interaction resources:
1. A0A0G2JSI8 regulates transcription of Ptcd2 [HTRIdb; PMID 20610535]